L-arabinose degradation via L-arabinitol in Aspergillus luchuensis

Class: Carbohydrate degradation. Proteins placed by automatic annotation (unreviewed entries).

Sub-pathway: D-xylulose 5-phosphate from L-arabinose (fungal route)
Step 4 of 5: D-xylulose reductase (EC 1.1.1.9). Genes: AKAW2_80979S (A0A146EZM3), AKAW2_70135S (A0A146FFH0), AKAW2_12011S (A0A7R7W251), AKAW2_81370A (A0A7R7WMG5), AKAW2_80295A (A0A7R8AF30)
  xylitol + NAD(+) = D-xylulose + NADH + H(+) [RHEA:20433]
Step 4 of 5: D-xylulose reductase (EC 1.1.1.9); L-arabinitol 4-dehydrogenase (EC 1.1.1.12). Genes: LAD1_2 (AKAW2_50892S, A0A7R7ZZX7)
  xylitol + NAD(+) = D-xylulose + NADH + H(+) [RHEA:20433]
  L-arabinitol + NAD(+) = L-xylulose + NADH + H(+) [RHEA:16381]

Not placed at a step:
Other members. Genes: AKAW2_41033S (A0A146FH02), AKAW2_40430S (A0A146FRN1), AKAW2_70134A (A0A7R7WHU7)
